Organism: Tarenaya hassleriana
Source: MapMan bin assignment (PLAZA 5.0)

ATP-dependent helicase (1):
THA.LOC104805142

LOS4 helicase-regulatory factor (1):
THA.LOC104805269

Regulatory factor (1):
THA.LOC104822690

MapMan bin: RNA processing > messenger ribonucleoparticle (mRNP) export > mRNP remodeling
Identifier: 16.10.3
Parent bin: RNA processing > messenger ribonucleoparticle (mRNP) export
Child terms with annotated genes: RNA processing > messenger ribonucleoparticle (mRNP) export > mRNP remodeling > ATP-dependent helicase (DBP5/LOS4) (1); RNA processing > messenger ribonucleoparticle (mRNP) export > mRNP remodeling > LOS4 helicase-regulatory factor (GLE1) (1); RNA processing > messenger ribonucleoparticle (mRNP) export > mRNP remodeling > regulatory factor (LNO1) (1)
